Organism: Hydrogenovibrio thermophilus. Proteins placed by automatic annotation (unreviewed entries).

Member: D-alanine--D-alanine ligase (EC 6.3.2.4). Genes: ddl (EPV75_03575, A0A410H1N8)
  2 D-alanine + ATP = D-alanyl-D-alanine + ADP + phosphate + H(+) [RHEA:11224]
Member: UDP-N-acetylmuramate dehydrogenase (EC 1.3.1.98). Genes: murB (EPV75_07130, A0A410H3G6)
  UDP-N-acetyl-alpha-D-muramate + NADP(+) = UDP-N-acetyl-3-O-(1-carboxyvinyl)-alpha-D-glucosamine + NADPH + H(+) [RHEA:12248]
Member: glutamate racemase (EC 5.1.1.3). Genes: murI (EPV75_12070, A0A410H5Y8)
  L-glutamate = D-glutamate [RHEA:12813]
Member: UDP-N-acetylmuramoyl-L-alanine--D-glutamate ligase (EC 6.3.2.9). Genes: murD (EPV75_03480, A0A410H1K5)
  UDP-N-acetyl-alpha-D-muramoyl-L-alanine + D-glutamate + ATP = UDP-N-acetyl-alpha-D-muramoyl-L-alanyl-D-glutamate + ADP + phosphate + H(+) [RHEA:16429]
Member: UDP-N-acetylglucosamine 1-carboxyvinyltransferase (EC 2.5.1.7). Genes: murA (EPV75_05580, A0A410H2M2)
  phosphoenolpyruvate + UDP-N-acetyl-alpha-D-glucosamine = UDP-N-acetyl-3-O-(1-carboxyvinyl)-alpha-D-glucosamine + phosphate [RHEA:18681]
Member: UDP-N-acetylmuramate--L-alanine ligase (EC 6.3.2.8). Genes: murC (EPV75_03570, A0A410H1P0)
  UDP-N-acetyl-alpha-D-muramate + L-alanine + ATP = UDP-N-acetyl-alpha-D-muramoyl-L-alanine + ADP + phosphate + H(+) [RHEA:23372]
Member: UDP-N-acetylmuramoyl-L-alanyl-D-glutamate--2,6-diaminopimelate ligase (EC 6.3.2.13). Genes: murE (EPV75_03465, A0A410H1L8)
  UDP-N-acetyl-alpha-D-muramoyl-L-alanyl-D-glutamate + meso-2,6-diaminopimelate + ATP = UDP-N-acetyl-alpha-D-muramoyl-L-alanyl-gamma-D-glutamyl-meso-2,6-diaminopimelate + ADP + phosphate + H(+) [RHEA:23676]
Member: peptidoglycan glycosyltransferase (EC 2.4.99.28). Genes: ftsW (EPV75_03485, A0A410H1L0), rodA (EPV75_08740, A0A410H481), EPV75_11400 (A0A410H5M8)
  [GlcNAc-(1->4)-Mur2Ac(oyl-L-Ala-gamma-D-Glu-L-Lys-D-Ala-D-Ala)](n)-di-trans,octa-cis-undecaprenyl diphosphate + beta-D-GlcNAc-(1->4)-Mur2Ac(oyl-L-Ala-gamma-D-Glu-L-Lys-D-Ala-D-Ala)-di-trans,octa-cis-undecaprenyl diphosphate = [GlcNAc-(1->4)-Mur2Ac(oyl-L-Ala-gamma-D-Glu-L-Lys-D-Ala-D-Ala)](n+1)-di-trans,octa-cis-undecaprenyl diphosphate + di-trans,octa-cis-undecaprenyl diphosphate + H(+) [RHEA:23708]
Member: UDP-N-acetylmuramoyl-tripeptide--D-alanyl-D-alanine ligase (EC 6.3.2.10). Genes: murF (EPV75_03470, A0A410H1L9)
  D-alanyl-D-alanine + UDP-N-acetyl-alpha-D-muramoyl-L-alanyl-gamma-D-glutamyl-meso-2,6-diaminopimelate + ATP = UDP-N-acetyl-alpha-D-muramoyl-L-alanyl-gamma-D-glutamyl-meso-2,6-diaminopimeloyl-D-alanyl-D-alanine + ADP + phosphate + H(+) [RHEA:28374]
Member: phospho-N-acetylmuramoyl-pentapeptide-transferase (EC 2.7.8.13). Genes: mraY (EPV75_03475, A0A410H1K6)
  UDP-N-acetyl-alpha-D-muramoyl-L-alanyl-gamma-D-glutamyl-meso-2,6-diaminopimeloyl-D-alanyl-D-alanine + di-trans,octa-cis-undecaprenyl phosphate = di-trans,octa-cis-undecaprenyl diphospho-N-acetyl-alpha-D-muramoyl-L-alanyl-D-glutamyl-meso-2,6-diaminopimeloyl-D-alanyl-D-alanine + UMP [RHEA:28386]
Member: undecaprenyldiphospho-muramoylpentapeptide beta-N-acetylglucosaminyltransferase (EC 2.4.1.227). Genes: murG (EPV75_03490, A0A410H1K3)
  di-trans,octa-cis-undecaprenyl diphospho-N-acetyl-alpha-D-muramoyl-L-alanyl-D-glutamyl-meso-2,6-diaminopimeloyl-D-alanyl-D-alanine + UDP-N-acetyl-alpha-D-glucosamine = di-trans,octa-cis-undecaprenyl diphospho-[N-acetyl-alpha-D-glucosaminyl-(1->4)]-N-acetyl-alpha-D-muramoyl-L-alanyl-D-glutamyl-meso-2,6-diaminopimeloyl-D-alanyl-D-alanine + UDP + H(+) [RHEA:31227]
Other members. Genes: murJ (EPV75_03085, A0A410H1E0), EPV75_07160 (A0A410H3G9), EPV75_08745 (A0A410H4A5), mrdA (EPV75_08735, A0A410H4C6), EPV75_09395 (A0A410H4P4), ftsI (EPV75_03460, A0A410H659)

Pathway: peptidoglycan biosynthesis (cell wall biogenesis) in Hydrogenovibrio thermophilus.
